Cytoskeleton organisation > microfilament network > actin polymerisation > SCAR/WAVE ARP2/3-activating complex > component ABIL
Oropetium thomaeum, MapMan bin assignment (PLAZA 5.0)

Identifier: 20.2.2.2.5
Parent bin: Cytoskeleton organisation > microfilament network > actin polymerisation > SCAR/WAVE ARP2/3-activating complex

Genes assigned to this bin (5):
Ot_Chr3_g12590, Ot_Chr3_g19517, Ot_Chr3_g23883, Ot_Chr3_gn34222, Ot_Chr5_gn36204
